Molybdopterin biosynthesis in Thryothorus ludovicianus

Class: Cofactor biosynthesis. Proteins placed by automatic annotation (unreviewed entries).

Member: molybdopterin molybdotransferase (EC 2.10.1.1); molybdopterin adenylyltransferase (EC 2.7.7.75). Genes: Gphn (THRLUD_R10858, A0A7K7YUZ7)
  adenylyl-molybdopterin + molybdate = Mo-molybdopterin + AMP + H(+) [RHEA:35047]
  molybdopterin + ATP + H(+) = adenylyl-molybdopterin + diphosphate [RHEA:31331]
Other members. Genes: Mocs2_1 (THRLUD_R15508, A0A7K7Y2Y6), Mocs1_0 (THRLUD_R07020, A0A7K7YHP3)
